Organism: Limosilactobacillus reuteri sub reuteri DSM 20016, genome GCF_000016825.1 (Bacilli); 1 of 3 orthologous groups of one pathway present.

- LplA, Lipoate-protein ligase A (COG0095; EC 6.3.1.20): LREU_RS01155 (WP_003667203.1, 274 aa), LREU_RS08755 (WP_003669082.1, 337 aa)
  L-lysyl-[lipoyl-carrier protein] + (R)-lipoate + ATP = N(6)-[(R)-lipoyl]-L-lysyl-[lipoyl-carrier protein] + AMP + diphosphate + H(+)
Not found in this genome: LipA (COG0320), LipB (COG0321)

Pathway or system: Lipoate biosynthesis.
